L-histidine degradation into L-glutamate in Trinickia caryophylli

Class: Amino-acid degradation. Proteins placed by automatic annotation (unreviewed entries).

Sub-pathway: N-formimidoyl-L-glutamate from L-histidine
Step 1 of 3: histidine ammonia-lyase (EC 4.3.1.3). Genes: hutH (SAMN06295900_104149, A0A1X7DWL3)
  L-histidine = trans-urocanate + NH4(+) [RHEA:21232]
Step 2 of 3: urocanate hydratase (EC 4.2.1.49). Genes: hutU (SAMN06295900_104151, A0A1X7DWE8)
  4-imidazolone-5-propanoate = trans-urocanate + H2O [RHEA:13101]
Step 3 of 3: imidazolonepropionase (EC 3.5.2.7). Genes: hutI (SAMN06295900_104153, A0A1X7DWP9)
  4-imidazolone-5-propanoate + H2O = N-formimidoyl-L-glutamate [RHEA:23660]
